A KEGG organism pathway
Organism: Calonectris borealis (Cory's shearwater) (Eukaryotes > Animals > Birds > other Neoaves)
Projected from a reference pathway through KEGG orthologs, so not all of it need apply to this organism.
Only part of this genome's gene assignments is listed here.

## Reaction sequence 1
(1) D-Mannose => D-Mannose 6-phosphate. ATP + D-Mannose <=> ADP + D-Mannose 6-phosphate (R01326, EC 2.7.1.1). Catalysed by hexokinase: 142084085, 142084086, HK3 (142088714), 142093427.
(2) D-Mannose 6-phosphate <=> D-Mannose 1-phosphate (R01818, EC 5.4.2.8). Catalysed by phosphomannomutase: PMM1 (142083907), PMM2 (142089035).
(3) D-Mannose 1-phosphate => GDP-mannose. GTP + D-Mannose 1-phosphate <=> Diphosphate + GDP-mannose (R00885, EC 2.7.7.13). Catalysed by mannose-1-phosphate guanylyltransferase: GMPPA (142083530), GMPPB (142086347).

## Reaction sequence 2
(1) GDP-mannose => GDP-4-dehydro-6-deoxy-D-mannose. GDP-mannose <=> GDP-4-dehydro-6-deoxy-D-mannose + H2O (R00888, EC 4.2.1.47). Catalysed by GDPmannose 4,6-dehydratase: GMDS (142079058).
(2) GDP-4-dehydro-6-deoxy-D-mannose => GDP-L-fucose. GDP-L-fucose + NADP+ <=> GDP-4-dehydro-6-deoxy-D-mannose + NADPH + H+ (R05692, EC 1.1.1.271). Catalysed by GDP-L-fucose synthase: GFUS (142078480).

## Further reactions
* D-Fructose 6-phosphate <=> D-Mannose 6-phosphate. D-Mannose 6-phosphate <=> D-Fructose 6-phosphate (R00772, EC 5.3.1.8). Catalysed by mannose-6-phosphate isomerase: MPI (142086859).
* D-Fructose => D-Fructose 6-phosphate. ATP + D-Fructose <=> ADP + D-Fructose 6-phosphate (R00760, EC 2.7.1.1). Catalysed by hexokinase: 142084085, 142084086, HK3, 142093427.
* D-Fructose 6-phosphate => D-Fructose 1,6-bisphosphate. ATP + D-Fructose 6-phosphate <=> ADP + D-Fructose 1,6-bisphosphate (R00756, EC 2.7.1.11). Catalysed by 6-phosphofructokinase 1: PFKM (142073817), PFKP (142079606), PFKL (142085683).
* D-Fructose 1,6-bisphosphate => D-Fructose 6-phosphate. D-Fructose 1,6-bisphosphate + H2O <=> D-Fructose 6-phosphate + Orthophosphate (R00762, EC 3.1.3.11). Catalysed by fructose-1,6-bisphosphatase I: 142075202, 142075791.
* D-Fructose 1,6-bisphosphate <=> D-Glyceraldehyde 3-phosphate. D-Fructose 1,6-bisphosphate <=> Glycerone phosphate + D-Glyceraldehyde 3-phosphate (R01068, EC 4.1.2.13). Catalysed by fructose-bisphosphate aldolase, class I: ALDOB (142075242), 142077370, ALDOC (142090577).
* D-Glyceraldehyde 3-phosphate <=> Glycerone phosphate (R01015, EC 5.3.1.1). Catalysed by triosephosphate isomerase (TIM): TPI1 (142088864).
* beta-D-Fructose 2,6-bisphosphate => D-Fructose 6-phosphate. beta-D-Fructose 2,6-bisphosphate + H2O <=> D-Fructose 6-phosphate + Orthophosphate (R00763, EC 3.1.3.46). Catalysed by 6-phosphofructo-2-kinase / fructose-2,6-biphosphatase 3: PFKFB3 (142079224); fructose-2,6-bisphosphatase: TIGAR (142088018); 6-phosphofructo-2-kinase / fructose-2,6-biphosphatase 1: PFKFB1 (142074262); 6-phosphofructo-2-kinase / fructose-2,6-biphosphatase 2: PFKFB2 (142093279); 6-phosphofructo-2-kinase / fructose-2,6-biphosphatase 4: 142086311.
* D-Fructose => D-Fructose 1-phosphate. ATP + D-Fructose <=> ADP + D-Fructose 1-phosphate (R00866, EC 2.7.1.3). Catalysed by ketohexokinase: KHK (142079988).
* D-Fructose 1-phosphate <=> Glycerone phosphate + D-Glyceraldehyde (R02568, EC 4.1.2.13). Catalysed by fructose-bisphosphate aldolase, class I: ALDOB, 142077370, ALDOC.
* D-Glyceraldehyde => D-Glyceraldehyde 3-phosphate. ATP + D-Glyceraldehyde <=> ADP + D-Glyceraldehyde 3-phosphate (R01059, EC 2.7.1.28). Catalysed by triose/dihydroxyacetone kinase / FAD-AMP lyase (cyclizing): TKFC (142088306).
* beta-D-Fructose 2,6-bisphosphate => beta-D-Fructose 6-phosphate. beta-D-Fructose 2,6-bisphosphate + H2O <=> beta-D-Fructose 6-phosphate + Orthophosphate (R02731, EC 3.1.3.46). Catalysed by 6-phosphofructo-2-kinase / fructose-2,6-biphosphatase 3: PFKFB3; fructose-2,6-bisphosphatase: TIGAR.
* D-Sorbitol <=> D-Fructose. D-Sorbitol + NAD+ <=> D-Fructose + NADH + H+ (R00875, EC 1.1.1.14). Catalysed by L-iditol 2-dehydrogenase: SORD (142086911).
* D-Sorbitol <=> alpha-D-Glucose. D-Sorbitol + NADP+ <=> alpha-D-Glucose + NADPH + H+ (R01787, EC 1.1.1.21). Catalysed by aldehyde reductase: 142086571, 142086586, 142086590, 142086634.
* L-Fucose => L-Fucose 1-phosphate. ATP + L-Fucose <=> ADP + L-Fucose 1-phosphate (R03161, EC 2.7.1.52). Catalysed by fucokinase: FCSK (142087131).
* L-Fucose 1-phosphate <=> GDP-L-fucose. GTP + L-Fucose 1-phosphate <=> Diphosphate + GDP-L-fucose (R01951, EC 2.7.7.30). Catalysed by fucose-1-phosphate guanylyltransferase: FPGT (142084672).
* L-Fuconate => 2-Dehydro-3-deoxy-L-fuconate. L-Fuconate <=> 2-Dehydro-3-deoxy-L-fuconate + H2O (R03688, EC 4.2.1.68). Catalysed by L-fuconate dehydratase: ENOSF1 (142078296).

The pathway described above: Fructose and mannose metabolism - Calonectris borealis (Cory's shearwater)
KEGG pathway cbor00051
Class: Metabolism > Carbohydrate metabolism

## Modules complete in this genome
* GDP-L-Fuc biosynthesis, GDP-Man => GDP-L-Fuc (M01016)
* GDP-Man biosynthesis, Man => GDP-Man (M01015)
* GDP-Man biosynthesis, Fru-6P => GDP-Man (M01000)
